Glycolate biosynthesis in Pleomorphomonas diazotrophica

Class: Organic acid metabolism. Proteins placed by automatic annotation (unreviewed entries).

Sub-pathway: glycolate from 2-phosphoglycolate
Step 1 of 1: phosphoglycolate phosphatase (EC 3.1.3.18). Genes: gph (CXZ10_00260, A0A1I4U699)
  2-phosphoglycolate + H2O = glycolate + phosphate [RHEA:14369]
